Organism: Pan paniscus
Source: Rat Genome Database Pathway Ontology annotations
Evidence codes: ISO sequence orthology

Genes annotated directly: ISO from SMPDB (22):
- BPGM (bisphosphoglycerate mutase)
- ENO1 (enolase 1)
- FBP1 (fructose-bisphosphatase 1)
- G6PC1 (glucose-6-phosphatase catalytic subunit 1)
- GALM (galactose mutarotase)
- GAPDH (glyceraldehyde-3-phosphate dehydrogenase)
- GPI (glucose-6-phosphate isomerase)
- HK2 (hexokinase 2)
- LDHAL6A (lactate dehydrogenase A like 6A)
- LOC100995352 (keratin-associated protein 10-2)
- MDH2 (malate dehydrogenase 2)
- MPC1 (mitochondrial pyruvate carrier 1)
- PANK1 (pantothenate kinase 1)
- PC (pyruvate carboxylase)
- PCK1 (phosphoenolpyruvate carboxykinase 1)
- PGAM1 (phosphoglycerate mutase 1)
- PGAM2 (phosphoglycerate mutase 2)
- PGM1 (phosphoglucomutase 1)
- SLC25A11 (solute carrier family 25 member 11)
- SLC2A2 (solute carrier family 2 member 2)
- SLC37A4 (solute carrier family 37 member 4)
- TPI1 (triosephosphate isomerase 1)

Pathway: glycogen storage disease type Ib pathway
One of the two forms of the type I glycogen storage disease pathway involving glucose-6-phosphate, here due to mutations affecting the glucose-6-phosphate transporter. It is characterized by the accumulation of glycogen in particular organs and tissues.
Identifier: PW:0001993
Synonyms: glucose-6-phosphate transport defect pathway; glycogen storage disease pathway, type IB
Parent terms: is a glycogen storage disease pathway
